Organism: Pelagimonas phthalicica. Proteins placed by automatic annotation (unreviewed entries).

Sub-pathway: isopentenyl diphosphate from 1-deoxy-D-xylulose 5-phosphate
Step 1 of 6: 1-deoxy-D-xylulose-5-phosphate reductoisomerase (EC 1.1.1.267). Genes: dxr (TRP8649_02212, A0A238JBY7)
  2-C-methyl-D-erythritol 4-phosphate + NADP(+) = 1-deoxy-D-xylulose 5-phosphate + NADPH + H(+) [RHEA:13717]
Step 3 of 6: 4-(cytidine 5'-diphospho)-2-C-methyl-D-erythritol kinase (EC 2.7.1.148). Genes: ispE (TRP8649_00401, A0A238J832)
  4-CDP-2-C-methyl-D-erythritol + ATP = 4-CDP-2-C-methyl-D-erythritol 2-phosphate + ADP + H(+) [RHEA:18437]
Step 4 of 6: 2-C-methyl-D-erythritol 2,4-cyclodiphosphate synthase (EC 4.6.1.12); 2-C-methyl-D-erythritol 4-phosphate cytidylyltransferase (EC 2.7.7.60). Genes: ispDF (TRP8649_02860, A0A238JEU7)
  4-CDP-2-C-methyl-D-erythritol 2-phosphate = 2-C-methyl-D-erythritol 2,4-cyclic diphosphate + CMP [RHEA:23864]
  2-C-methyl-D-erythritol 4-phosphate + CTP + H(+) = 4-CDP-2-C-methyl-D-erythritol + diphosphate [RHEA:13429]
Step 5 of 6: (E)-4-hydroxy-3-methylbut-2-enyl-diphosphate synthase (flavodoxin) (EC 1.17.7.3). Genes: ispG (TRP8649_02389, A0A238JD15)
  (2E)-4-hydroxy-3-methylbut-2-enyl diphosphate + oxidized [flavodoxin] + H2O + 2 H(+) = 2-C-methyl-D-erythritol 2,4-cyclic diphosphate + reduced [flavodoxin] [RHEA:43604]
Step 6 of 6: 4-hydroxy-3-methylbut-2-enyl diphosphate reductase (EC 1.17.7.4). Genes: ispH (TRP8649_00947, A0A238J8D0)
  dimethylallyl diphosphate + 2 oxidized [2Fe-2S]-[ferredoxin] + H2O = (2E)-4-hydroxy-3-methylbut-2-enyl diphosphate + 2 reduced [2Fe-2S]-[ferredoxin] + 2 H(+) [RHEA:24825]
  isopentenyl diphosphate + 2 oxidized [2Fe-2S]-[ferredoxin] + H2O = (2E)-4-hydroxy-3-methylbut-2-enyl diphosphate + 2 reduced [2Fe-2S]-[ferredoxin] + 2 H(+) [RHEA:24488]

Pathway: isopentenyl diphosphate biosynthesis via DXP pathway (isoprenoid biosynthesis) in Pelagimonas phthalicica.
